Pathway: Cobalamin transport and metabolism - Thermovirga lienii
KEGG pathway tli04980
Organism: Thermovirga lienii (Prokaryotes > Bacteria > Synergistota > Thermovirga)
The steps and any description are KEGG's general ones. This genome's genes are matched to them by orthology.
Class: Organismal Systems > Digestive system

[Interactions and regulation (reference wiring, genes placed by orthology)]
  Tlie_1515 [MMAB] activates Cob(II)alamin by binding.
  Cobamide coenzyme binds Tlie_1059 [MMAA].

[Genes]
  Tlie_1515: ATP/cobalamin adenosyltransferase [K00798; EC 2.5.1.17]
  Tlie_1059: LAO/AO transport system ATPase [K07588; EC 3.6.5.-]
  Tlie_0291: homocysteine S-methyltransferase [K00548; EC 2.1.1.13]
